One subsystem of Path2Models BMID000000141714, a genome-scale metabolic model of Anoxybacillus flavithermus (strain DSM 21510 / WK1): 49 reactions and 73 genes.
The model assigns no subsystems; reactions are grouped by the KEGG pathway of their KEGG reaction, so a group may be only a fragment of its pathway. Arrows are two-way because the pipeline did not curate directions.

- H(+) + L-glutamine zwitterion + ADP + phosphate <-> NH4(+) + ATP + L-glutamate in the intracellular. L-Glutamate:ammonia ligase (ADP-forming) (EC 6.3.1.2), encoded by glnA or glnA or MetaCyc_GHEO_1475_MONOMER or MetaCyc_GHEO_1580_MONOMER.
- H2O + NAD(+) + L-glutamate <-> H(+) + NADH(2-) + NH4(+) + 2-oxoglutarate in the intracellular. L-glutamate:NAD+ oxidoreductase (deaminating) (EC 1.4.1.2, 1.4.1.3, 1.4.1.4), encoded by AFLV_RS05725 or AFLV_RS02105 or AFLV_RS06040 or gltB or AFLV_RS06605 or MetaCyc_GHEO_1143_MONOMER.
- 2-oxoglutarate + N(2)-acetyl-L-ornithine zwitterion <-> 2-acetamido-5-oxopentanoate + L-glutamate in the intracellular. N2-Acetyl-L-ornithine:2-oxoglutarate aminotransferase (EC 2.6.1.11), encoded by AFLV_RS11130 or MetaCyc_GHEO_2219_MONOMER.
- H(+) + N-acetyl-L-gamma-glutamyl phosphate(3-) + NADPH <-> 2-acetamido-5-oxopentanoate + NADP(+) + phosphate in the intracellular. N-acetyl-L-glutamate-5-semialdehyde:NADP+ 5-oxidoreductase (phosphrylating) (EC 1.2.1.38), encoded by argC or MetaCyc_GHEO_2222_MONOMER.
- 2 H2O + (S)-1-pyrroline-5-carboxylate + NADP(+) <-> H(+) + NADPH + L-glutamate in the intracellular. (S)-1-pyrroline-5-carboxylate:NADP+ oxidoreductase (EC 1.5.1.12), encoded by pruA or MetaCyc_GHEO_299_MONOMER.
- 2 H2O + (S)-1-pyrroline-5-carboxylate + NAD(+) <-> H(+) + NADH(2-) + L-glutamate in the intracellular. (S)-1-pyrroline-5-carboxylate:NAD+ oxidoreductase (EC 1.5.1.-, 1.5.1.12), encoded by pruA.
- H(+) + CoA + N-acetyl-L-glutamate(2-) <-> acetyl-CoA(4-) + L-glutamate in the intracellular. acetyl-CoA:L-glutamate N-acetyltransferase (EC 2.1.4.1, 2.3.1.1), encoded by argJ or AFLV_RS01380 or argJ or MetaCyc_GHEO_263_MONOMER or MetaCyc_GHEO_2221_MONOMER.
- L-ornithinium(1+) + N-acetyl-L-glutamate(2-) <-> N(2)-acetyl-L-ornithine zwitterion + L-glutamate in the intracellular. N2-Acetyl-L-ornithine:L-glutamate N-acetyltransferase (EC 2.3.1.35), encoded by argJ or argJ or MetaCyc_GHEO_263_MONOMER or MetaCyc_GHEO_2221_MONOMER.
- H2O + N(2)-acetyl-L-ornithine zwitterion <-> L-ornithinium(1+) + acetate in the intracellular. N2-Acetyl-L-ornithine amidohydrolase (EC 3.5.1.14, 3.5.1.16), encoded by argJ or argJ.
- H(+) + L-citrulline zwitterion + phosphate <-> L-ornithinium(1+) + carbamoyl phosphate(2-) in the intracellular. Carbamoyl-phosphate:L-ornithine carbamoyltransferase (EC 2.1.3.3), encoded by argF or MetaCyc_GHEO_2216_MONOMER.
- H2O + L-argininium(1+) <-> L-ornithinium(1+) + urea in the intracellular. L-Arginine amidinohydrolase (EC 3.5.3.1), encoded by rocF or MetaCyc_GHEO_176_MONOMER or MetaCyc_GHEO_265_MONOMER or MetaCyc_GHEO_354_MONOMER.
- L-ornithinium(1+) + 2-oxoglutarate <-> L-glutamic 5-semialdehyde zwitterion + L-glutamate in the intracellular. L-Ornithine:2-oxo-acid aminotransferase (EC 2.6.1.13), encoded by AFLV_RS11400.
- H2O + L-glutamic 5-semialdehyde zwitterion + NAD(+) <-> 2 H(+) + NADH(2-) + L-glutamate in the intracellular. L-Glutamate 5-semialdehyde:NAD+ oxidoreductase (EC 1.5.1.12), encoded by pruA.
- 2-oxoglutarate + 4-hydroxy-L-glutamate(1-) <-> L-glutamate + D-4-hydroxy-2-oxoglutarate in the intracellular. L-erythro-4-hydroxyglutamate:2-oxoglutarate aminotransferase (EC 2.6.1.1, 2.6.1.23), encoded by AFLV_RS06040.
- 4-hydroxy-L-glutamate(1-) + oxaloacetate <-> D-4-hydroxy-2-oxoglutarate + D-aspartate(1-) in the intracellular. D-Aspartate:2-oxoglutarate aminotransferase (EC 2.6.1.21), encoded by AFLV_RS06040.
- ATP + L-glutamate <-> L-gamma-glutamyl phosphate(2-) + ADP in the intracellular. ATP:L-glutamate 5-phosphotransferase (EC 2.7.2.11), encoded by proB or MetaCyc_GHEO_1344_MONOMER.
- H(+) + L-gamma-glutamyl phosphate(2-) + NADPH <-> L-glutamic 5-semialdehyde zwitterion + NADP(+) + phosphate in the intracellular. L-glutamate-5-semialdehyde:NADP+ 5-oxidoreductase (phosphorylating) (EC 1.2.1.41), encoded by AFLV_RS06805 or MetaCyc_GHEO_1343_MONOMER.
- H(+) + H2O + (S)-1-pyrroline-5-carboxylate <-> L-glutamic 5-semialdehyde zwitterion in the intracellular. R03314, no gene assigned.
- 2 H(+) + (S)-1-pyrroline-5-carboxylate + NADPH <-> L-proline + NADP(+) in the intracellular. L-Proline:NADP+ 5-oxidoreductase (EC 1.5.1.2), encoded by proI or AFLV_RS08755 or AFLV_RS12950 or MetaCyc_GHEO_1057_MONOMER.
- H(+) + H(+) + NADPH + 1-pyrroline-3-hydroxy-5-carboxylate <-> NADP(+) + trans-4-hydroxy-L-proline zwitterion in the intracellular. trans-4-Hydroxy-L-proline:NADP+ 5-oxidoreductase (EC 1.5.1.12, 1.5.1.2), encoded by proI.
- H(+) + H(+) + NADH(2-) + 1-pyrroline-3-hydroxy-5-carboxylate <-> NAD(+) + trans-4-hydroxy-L-proline zwitterion in the intracellular. trans-4-Hydroxy-L-proline:NAD+ 5-oxidoreductase (EC 1.5.1.12, 1.5.1.2), encoded by proI.
- H(+) + FADH2 + 1-pyrroline-3-hydroxy-5-carboxylate <-> trans-4-hydroxy-L-proline zwitterion + FAD in the intracellular. trans-4-Hydroxy-L-proline:(acceptor) oxidoreductase (EC 1.5.-.-, 1.5.1.12, 1.5.99.8), encoded by proI.
- H(+) + H(+) + NADH(2-) + (S)-1-pyrroline-5-carboxylate <-> L-proline + NAD(+) in the intracellular. L-Proline:NAD+ 5-oxidoreductase (EC 1.5.1.2, 1.5.99.8), encoded by proI or AFLV_RS08755 or AFLV_RS12950.
- 2 H2O + NAD(+) + 1-pyrroline-3-hydroxy-5-carboxylate <-> H(+) + NADH(2-) + 4-hydroxy-L-glutamate(1-) in the intracellular. L-1-Pyrroline-3-hydroxy-5-carboxylate:NAD+ oxidoreductase (EC 1.5.1.-, 1.5.1.12), encoded by pruA or MetaCyc_GHEO_299_MONOMER.
- 2 H2O + NADP(+) + 1-pyrroline-3-hydroxy-5-carboxylate <-> H(+) + 4-hydroxy-L-glutamate(1-) + NADPH in the intracellular. L-1-Pyrroline-3-hydroxy-5-carboxylate:NADP+ oxidoreductase (EC 1.5.1.12), encoded by pruA.
- H2O + L-4-hydroxyglutamate semialdehyde + NAD(+) <-> 2 H(+) + NADH(2-) + 4-hydroxy-L-glutamate(1-) in the intracellular. L-erythro-4-Hydroxyglutamate:NAD+ oxidoreductase (EC 1.5.1.12, 1.5.99.8), encoded by pruA or AFLV_RS08755 or AFLV_RS12950.
- H2O + 4-ammoniobutanal + NAD(+) <-> 2 H(+) + NADH(2-) + 4-aminobutanoate in the intracellular. 4-aminobutanal:NAD+ 1-oxidoreductase (EC 1.2.1.-, 1.2.1.19, 1.2.1.3), encoded by AFLV_RS01655 or AFLV_RS06640 or AFLV_RS06655 or adh.
- H2O + 4-ammoniobutanal + NADP(+) <-> 2 H(+) + 4-aminobutanoate + NADPH in the intracellular. 4-Aminobutyraldehyde:NAD+ oxidoreductase (EC 1.2.1.3), encoded by AFLV_RS01655 or AFLV_RS06640 or AFLV_RS06655 or adh.
- 2 H(+) + NADH(2-) + 4-acetamidobutanoate <-> 4-acetamidobutanal + H2O + NAD(+) in the intracellular. N4-Acetylaminobutanal:NAD+ oxidoreductase (EC 1.2.1.3), encoded by AFLV_RS01655 or AFLV_RS06640 or AFLV_RS06655 or adh or MetaCyc_GHEO_321_MONOMER or MetaCyc_GHEO_1259_MONOMER or MetaCyc_GHEO_1301_MONOMER or MetaCyc_GHEO_1315_MONOMER or MetaCyc_GHEO_1318_MONOMER or MetaCyc_GHEO_1677_MONOMER.
- H(+) + AH2 + (S)-1-pyrroline-5-carboxylate <-> L-proline + an oxidized electron acceptor in the intracellular. L-proline:(acceptor) oxidoreductase (EC 1.5.99.8), encoded by AFLV_RS08755 or AFLV_RS12950 or proI or MetaCyc_GHEO_1742_MONOMER or MetaCyc_GHEO_2575_MONOMER.
- D-proline zwitterion <-> L-proline in the intracellular. proline racemase (EC 5.1.1.4), no gene assigned.
- H(+) + dioxygen + NADPH + L-argininium(1+) <-> H(+) + N(omega)-hydroxyarginine + H2O + NADP(+) in the intracellular. L-Arginine,NADPH:oxygen oxidoreductase (N-(omega)-hydroxyarginine-forming) (EC 1.14.13.165, 1.14.13.39), encoded by AFLV_RS01795.
- H(+) + 2 H2O + 2 L-citrulline zwitterion + 2 nitric oxide + NADP(+) <-> 2 H(+) + 2 N(omega)-hydroxyarginine + 2 dioxygen + NADPH in the intracellular. N-(omega)-Hydroxyarginine,NADPH:oxygen oxidoreductase (nitric-oxide-forming) (EC 1.14.13.165, 1.14.13.39), encoded by AFLV_RS01795.
- 4 H2O + 2 L-citrulline zwitterion + 2 nitric oxide + 3 NADP(+) <-> H(+) + 4 dioxygen + 3 NADPH + 2 L-argininium(1+) in the intracellular. L-Arginine,NADPH:oxygen oxidoreductase (nitric-oxide-forming) (EC 1.14.13.165, 1.14.13.39), encoded by AFLV_RS01795.
- L-argininium(1+) + fumarate(2-) <-> (N(omega)-L-arginino)succinate(1-) in the intracellular. 2-(Nomega-L-arginino)succinate arginine-lyase (fumarate-forming) (EC 4.3.2.1), encoded by argH or MetaCyc_GHEO_558_MONOMER.
- H(+) + diphosphate(3-) + AMP + (N(omega)-L-arginino)succinate(1-) <-> L-citrulline zwitterion + ATP + L-aspartate(1-) in the intracellular. L-Citrulline:L-aspartate ligase (AMP-forming) (EC 6.3.4.5), encoded by AFLV_RS02815 or MetaCyc_GHEO_557_MONOMER.
- H2O + L-argininium(1+) <-> NH4(+) + L-citrulline zwitterion in the intracellular. L-Arginine iminohydrolase (EC 3.5.3.15, 3.5.3.6), encoded by AFLV_RS01795.
- H2O + L-glutamine zwitterion <-> NH4(+) + L-glutamate in the intracellular. L-Glutamine amidohydrolase (EC 1.4.1.13, 1.4.7.1, 3.5.1.2, 3.5.1.38, 4.3.3.6, 6.3.5.4, 6.3.5.5), encoded by glnA or glnA or MetaCyc_GHEO_16_MONOMER or MetaCyc_GHEO_412_MONOMER or MetaCyc_GHEO_1297_MONOMER or MetaCyc_GHEO_1307_MONOMER or MetaCyc_GHEO_1308_MONOMER or MetaCyc_GHEO_1874_MONOMER or MetaCyc_GHEO_1875_MONOMER or MetaCyc_GHEO_2217_MONOMER or MetaCyc_GHEO_2218_MONOMER or MetaCyc_GHEO_2272_MONOMER.
- H2O + NADP(+) + L-glutamate <-> H(+) + NH4(+) + 2-oxoglutarate + NADPH in the intracellular. L-Glutamate:NADP+ oxidoreductase (deaminating) (EC 1.4.1.13, 1.4.1.2, 1.4.1.3, 1.4.1.4), encoded by AFLV_RS02105 or AFLV_RS05725 or AFLV_RS06040 or gltB or AFLV_RS06605 or MetaCyc_GHEO_412_MONOMER or MetaCyc_GHEO_1143_MONOMER or MetaCyc_GHEO_1307_MONOMER or MetaCyc_GHEO_1308_MONOMER.
- 2 H(+) + carbamoyl phosphate(2-) + ADP <-> CO(2) + NH4(+) + ATP in the intracellular. ATP:carbamate phosphotransferase (EC 2.7.2.2), no gene assigned.
- H(+) + S-adenosyl-L-methionine <-> CO(2) + S-adenosylmethioninaminium in the intracellular. S-adenosyl-L-methionine carboxy-lyase [(5-deoxy-5-adenosyl)(3-aminopropyl)methylsulfonium-forming] (EC 4.1.1.50), encoded by speD or speD or MetaCyc_GHEO_590_MONOMER or MetaCyc_GHEO_1241_MONOMER.
- H(+) + spermidine(3+) + 5'-S-methyl-5'-thioadenosine <-> putrescine + S-adenosylmethioninaminium in the intracellular. S-adenosylmethioninamine:putrescine 3-aminopropyltransferase (EC 2.5.1.16), encoded by speE or speE or MetaCyc_GHEO_1510_MONOMER or MetaCyc_GHEO_2839_MONOMER.
- H(+) + 5'-S-methyl-5'-thioadenosine + spermine(4+) <-> spermidine(3+) + S-adenosylmethioninaminium in the intracellular. S-adenosylmethioninamine:spermidine 3-aminopropyltransferase (EC 2.5.1.16, 2.5.1.22), encoded by speE or speE.
- H2O + agmatinium(2+) <-> urea + putrescine in the intracellular. Agmatine amidinohydrolase (EC 3.5.3.11), encoded by speB or speB or MetaCyc_GHEO_2838_MONOMER.
- H(+) + L-ornithinium(1+) <-> putrescine + CO(2) in the intracellular. L-ornithine carboxy-lyase (putrescine-forming) (EC 4.1.1.17), encoded by MetaCyc_GHEO_36_MONOMER.
- dioxygen + L-argininium(1+) <-> CO(2) + H2O + 4-guanidiniumylbutanamide(1+) in the intracellular. L-Arginine:oxygen 2-oxidoreductase (decarboxylating) (EC 1.13.12.1), encoded by MetaCyc_GHEO_36_MONOMER or MetaCyc_GHEO_1957_MONOMER.
- 3 H(+) + carbamoyl phosphate(2-) + 2 ADP + phosphate <-> CO(2) + NH4(+) + H2O + 2 ATP in the intracellular. Carbon-dioxide:ammonia ligase (ADP-forming,carbamate-phosphorylating) (EC 6.3.4.16), encoded by MetaCyc_GHEO_1874_MONOMER or MetaCyc_GHEO_1875_MONOMER or MetaCyc_GHEO_2217_MONOMER or MetaCyc_GHEO_2218_MONOMER.
- H(+) + L-argininium(1+) <-> CO(2) + agmatinium(2+) in the intracellular. L-arginine carboxy-lyase (agmatine-forming) (EC 4.1.1.19), encoded by MetaCyc_GHEO_36_MONOMER or MetaCyc_GHEO_1957_MONOMER.
- ATP + N-acetyl-L-glutamate(2-) <-> N-acetyl-L-gamma-glutamyl phosphate(3-) + ADP in the intracellular. ATP:N-acetyl-L-glutamate 5-phosphotransferase (EC 2.7.2.8), encoded by argB or MetaCyc_GHEO_2220_MONOMER.

Subsystem: Arginine and proline metabolism